# Monobactam biosynthesis - Alteromonas pelagimontana
KEGG pathway apel00261
Organism: Alteromonas pelagimontana (Prokaryotes > Bacteria > other Gammaproteobacteria > Alteromonas)
Projected from a reference pathway through KEGG orthologs, so not all of it need apply to this organism.
Class: Metabolism > Biosynthesis of other secondary metabolites

Monobactams are beta-lactam antibiotics containing a monocyclic beta-lactam nucleus, which is structurally different from penicillin and cephalosporin core structures with another fused ring. This diagram shows biosynthesis of nocardicin A, a naturally occurring monobactam, via the pentapeptide formed by condensation of L-4-hydroxyphenylglycine (L-pHPG), L-arginine and L-serine. Other naturally occurring monobactams are also shown but the biosynthetic pathway is not yet fully characterized. Sulfazecin and other 3-aminomonobactamic acid derivatives are derived from serine or threonine, and tabtoxinine-beta-lactam is a phytotoxin. Aztreonam, a synthetic monobactam originally isolated as SQ 26,180 from Chromobacterium violaceum, is the first clinically used monobactam.

Reactions:
  L-Aspartate => 4-Phospho-L-aspartate. ATP + L-Aspartate <=> ADP + 4-Phospho-L-aspartate (R00480, EC 2.7.2.4). Catalysed by aspartate kinase: lysC (CA267_005560); bifunctional aspartokinase / homoserine dehydrogenase 1: thrA (CA267_004400).
  Sulfate => Adenylyl sulfate. ATP + Sulfate <=> Diphosphate + Adenylyl sulfate (R00529, EC 2.7.7.4). Catalysed by sulfate adenylyltransferase subunit 1: cysN (CA267_003300); sulfate adenylyltransferase subunit 2: cysD (CA267_003285).
  Pyruvate + L-Aspartate 4-semialdehyde => (2S,4S)-4-Hydroxy-2,3,4,5-tetrahydrodipicolinate. L-Aspartate 4-semialdehyde + Pyruvate <=> (2S,4S)-4-Hydroxy-2,3,4,5-tetrahydrodipicolinate + H2O (R10147, EC 4.3.3.7). Catalysed by 4-hydroxy-tetrahydrodipicolinate synthase: CA267_000425.
  (2S,4S)-4-Hydroxy-2,3,4,5-tetrahydrodipicolinate => 2,3,4,5-Tetrahydrodipicolinate. 2,3,4,5-Tetrahydrodipicolinate + NAD+ + H2O <=> (2S,4S)-4-Hydroxy-2,3,4,5-tetrahydrodipicolinate + NADH + H+ (R04198, EC 1.17.1.8). Catalysed by 4-hydroxy-tetrahydrodipicolinate reductase: dapB (CA267_002385).
  (2S,4S)-4-Hydroxy-2,3,4,5-tetrahydrodipicolinate => 2,3,4,5-Tetrahydrodipicolinate. 2,3,4,5-Tetrahydrodipicolinate + NADP+ + H2O <=> (2S,4S)-4-Hydroxy-2,3,4,5-tetrahydrodipicolinate + NADPH + H+ (R04199, EC 1.17.1.8). Catalysed by 4-hydroxy-tetrahydrodipicolinate reductase: dapB.

Other genes on the map:
  CA267_016460: aspartate-semialdehyde dehydrogenase [K00133; EC 1.2.1.11]

Compounds on the reference map, across all species:
S-Adenosyl-L-methionine; Pyruvate; L-Aspartate; Sulfate; L-Arginine; L-Serine; L-Tyrosine; L-Threonine; Adenylyl sulfate; L-Aspartate 4-semialdehyde; Isonocardicin A; 3-(4-Hydroxyphenyl)pyruvate; Nocardicin E; Nocardicin A; 4-Phospho-L-aspartate; (S)-4-Hydroxymandelate; 4-Hydroxyphenylglyoxylate; 2,3,4,5-Tetrahydrodipicolinate; N-Acetyl-L-2-amino-6-oxopimelate; L-4-Hydroxyphenylglycine; SQ 26180; Nocardicin C; Isonocardicin C; Nocardicin G; (2S,4S)-4-Hydroxy-2,3,4,5-tetrahydrodipicolinate; C20911; C20912; C20913; C20914; C20915; C20916; Tabtoxin; Tabtoxinine-beta-lactam; Isotabtoxin; Tabtoxinine-delta-lactam; N1-Acetyl-tabtoxinine-beta-lactam; Sulfazecin; MM 42842; 3alpha-Hydroxy-3-aminoacylmonobactamic acid

Related pathways:
  Alanine, aspartate and glutamate metabolism; Glycine, serine and threonine metabolism; Lysine biosynthesis; Phenylalanine, tyrosine and tryptophan biosynthesis
